Organism: Vibrio ruber DSM 16370. Proteins placed by automatic annotation (unreviewed entries).

Sub-pathway: xanthine from guanine
Step 1 of 1: guanine deaminase (EC 3.5.4.3). Genes: guaD (VR7878_00134, A0A1R4L8S7)
  guanine + H2O + H(+) = xanthine + NH4(+) [RHEA:14665]

Pathway: guanine degradation (purine metabolism) in Vibrio ruber DSM 16370.
